Pathway: Toll-like receptor signaling pathway - Nakaseomyces glabratus
KEGG pathway cgr04620
Organism: Nakaseomyces glabratus (Eukaryotes > Fungi > Ascomycetes > Saccharomycetes)
Projected from a reference pathway through KEGG orthologs, so not all of it need apply to this organism.
Class: Organismal Systems > Immune system

Specific families of pattern recognition receptors are responsible for detecting microbial pathogens and generating innate immune responses. Toll-like receptors (TLRs) are membrane-bound receptors identified as homologs of Toll in Drosophila. Mammalian TLRs are expressed on innate immune cells, such as macrophages and dendritic cells, and respond to the membrane components of Gram-positive or Gram-negative bacteria. Pathogen recognition by TLRs provokes rapid activation of innate immunity by inducing production of proinflammatory cytokines and upregulation of costimulatory molecules. TLR signaling pathways are separated into two groups: a MyD88-dependent pathway that leads to the production of proinflammatory cytokines with quick activation of NF-{kappa}B and MAPK, and a MyD88-independent pathway associated with the induction of IFN-beta and IFN-inducible genes, and maturation of dendritic cells with slow activation of NF-{kappa}B and MAPK.

## Genes
- GVI51_J04125 (2889654): uncharacterized protein [K04371; EC 2.7.11.24]
- GVI51_K04015 (2890046): uncharacterized protein [K04371; EC 2.7.11.24]
- HOG1 (2891247): HOG1 [K04441; EC 2.7.11.24]
